Glycosphingolipid biosynthesis - ganglio series in Pediculus humanus subsp. corporis
Subsystem of Path2Models BMID000000141466, a genome-scale metabolic model of Pediculus humanus subsp. corporis. It holds 4 reactions and 3 genes.
The model assigns no subsystems; reactions are grouped by the KEGG pathway of their KEGG reaction, so a group may be only a fragment of its pathway. Arrows are two-way because the pipeline did not curate directions.

1. D-Galactosyl-N-acetyl-D-galactosaminyl-(N-acetylneuraminyl)-D- galactosyl-D-glucosylceramide galactohydrolase, EC 3.2.1.23
   beta-D-galactosyl-(1->3)-beta-D-N-acetyl-galactosaminyl-(1->4)-[alpha-N-acetylneuraminyl-(2->3)]-beta-D-galactosyl-(1->4)-beta-D-glucosyl-(1<->1')-ceramide + H2O ⇌ D-galactopyranose + beta-D-GalNAc-(1->4)-[alpha-Neu5Ac-(2->3)]-beta-D-Gal-(1->4)-beta-D-Glc-(1<->1')-Cer  (intracellular)
   Genes: Phum_PHUM050920
   KEGG R04633, R06010

2. N-Acetyl-D-galactosaminyl-(N-acetylneuraminyl)-D-galactosyl-D- glucosylceramide N-acetylhexosaminohydrolase, EC 3.2.1.52
   H2O + beta-D-GalNAc-(1->4)-[alpha-Neu5Ac-(2->3)]-beta-D-Gal-(1->4)-beta-D-Glc-(1<->1')-Cer ⇌ N-acetyl-D-galactosamine + alpha-N-acetylneuraminyl-(2->3)-alpha-D-galactosyl-(1->4)-beta-D-glucosyl-(1<->1)-ceramide  (intracellular)
   Genes: Phum_PHUM157790 or Phum_PHUM182340
   KEGG R04586, R06004

3. (N-Acetylneuraminyl)-galactosylglucosylceramide N-acetylgalactosaminyltransferase, EC 2.4.1.165, 2.4.1.92
   H(+) + UDP + beta-D-GalNAc-(1->4)-[alpha-Neu5Ac-(2->3)]-beta-D-Gal-(1->4)-beta-D-Glc-(1<->1')-Cer ⇌ UDP-N-acetyl-alpha-D-galactosamine + alpha-N-acetylneuraminyl-(2->3)-alpha-D-galactosyl-(1->4)-beta-D-glucosyl-(1<->1)-ceramide  (intracellular)
   Genes: Phum_PHUM157790 or Phum_PHUM182340
   KEGG R04584, R04615

4. UDPgalactose:N-acetyl-D-galactosaminyl-(N-acetylneuraminyl)-D-galactosyl-D-glucosyl-N-acylsphingosine beta-1,3-D-galactosyltransferase, EC 2.4.1.62
   H(+) + beta-D-galactosyl-(1->3)-beta-D-N-acetyl-galactosaminyl-(1->4)-[alpha-N-acetylneuraminyl-(2->3)]-beta-D-galactosyl-(1->4)-beta-D-glucosyl-(1<->1')-ceramide + UDP ⇌ UDP-alpha-D-galactose + beta-D-GalNAc-(1->4)-[alpha-Neu5Ac-(2->3)]-beta-D-Gal-(1->4)-beta-D-Glc-(1<->1')-Cer  (intracellular)
   Genes: Phum_PHUM050920
   KEGG R04631, R05941

Genes: Phum_PHUM050920, Phum_PHUM157790, Phum_PHUM182340